Teichoic acid biosynthesis - Corynebacterium ihumii
KEGG pathway cihu00552
Organism: Corynebacterium ihumii (Prokaryotes > Bacteria > Actinomycetota > Corynebacterium)
Genes are placed on KEGG's reference pathway by orthology. The organism may not use every step.
Class: Metabolism > Glycan biosynthesis and metabolism

Teichoic acids (TAs) are a class of cell surface glycopolymers found in the cell wall of Gram-positive bacteria. They are anionic polymers consisting of glycerol phosphate (GroP) or ribitol phosphate (RboP) repeat units linked by phosphodiester bonds. There are two types of teichoic acids: wall teichoic acid (WTA), which is attached to peptidoglycan by a disaccharide linkage unit, and lipoteichoic acid (LTA), which is attached to the plasma membrane by the Glc-DAG anchor. The repat units of both WTA and LTA may further be modified by glycosyl residues and/or D-alanine esters, generating structural variations.

Reactions
* di-trans,poly-cis-Undecaprenyl diphosphate => di-trans,poly-cis-Undecaprenyl phosphate. di-trans,poly-cis-Undecaprenyl diphosphate + H2O <=> di-trans,poly-cis-Undecaprenyl phosphate + Orthophosphate (R05627, EC 3.6.1.27). Catalysed by undecaprenyl-diphosphatase: uppP (CIHUM_05765).
* UDP-N-acetyl-D-glucosamine + di-trans,poly-cis-Undecaprenyl phosphate => N-Acetyl-alpha-D-glucosaminyl-diphospho-ditrans,octacis-undecaprenol. UDP-N-acetyl-D-glucosamine + di-trans,poly-cis-Undecaprenyl phosphate <=> N-Acetyl-alpha-D-glucosaminyl-diphospho-ditrans,octacis-undecaprenol + UMP (R12859, EC 2.7.8.33). Catalysed by UDP-GlcNAc:undecaprenyl-phosphate/decaprenyl-phosphate GlcNAc-1-phosphate transferase: wecA (CIHUM_04690).
